L-isoleucine biosynthesis in Tsukamurella paurometabola DSM 20162

Class: Amino-acid biosynthesis. Proteins placed by automatic annotation (unreviewed entries).

Sub-pathway: 2-oxobutanoate from L-threonine
Step 1 of 1: threonine ammonia-lyase (EC 4.3.1.19). Genes: ilvA (Tpau_1991, D5UNN5)
  L-threonine = 2-oxobutanoate + NH4(+) [RHEA:22108]

Sub-pathway: L-isoleucine from 2-oxobutanoate
Step 1 of 4: acetolactate synthase (EC 2.2.1.6). Genes: Tpau_4034 (D5UNB0), Tpau_2863 (D5UTH6), Tpau_2864 (D5UTH7), Tpau_1369 (D5UWX5)
  2 pyruvate + H(+) = (2S)-2-acetolactate + CO2 [RHEA:25249]
Step 2 of 4: ketol-acid reductoisomerase (NADP(+)) (EC 1.1.1.86); ketol-acid reductoisomerase [NAD(P)(+)] (EC 1.1.1.383). Genes: ilvC (Tpau_2862, D5UTH5)
  (2R)-2,3-dihydroxy-3-methylbutanoate + NADP(+) = (2S)-2-acetolactate + NADPH + H(+) [RHEA:22068]
  (2R,3R)-2,3-dihydroxy-3-methylpentanoate + NADP(+) = (S)-2-ethyl-2-hydroxy-3-oxobutanoate + NADPH + H(+) [RHEA:13493]
Step 3 of 4: dihydroxy-acid dehydratase (EC 4.2.1.9). Genes: ilvD (Tpau_2866, D5UTH9)
  (2R,3R)-2,3-dihydroxy-3-methylpentanoate = (S)-3-methyl-2-oxopentanoate + H2O [RHEA:27694]
  (2R)-2,3-dihydroxy-3-methylbutanoate = 3-methyl-2-oxobutanoate + H2O [RHEA:24809]
Step 4 of 4: branched-chain-amino-acid transaminase (EC 2.6.1.42). Genes: Tpau_1524 (D5UXQ5)
  L-leucine + 2-oxoglutarate = 4-methyl-2-oxopentanoate + L-glutamate [RHEA:18321]
  L-valine + 2-oxoglutarate = 3-methyl-2-oxobutanoate + L-glutamate [RHEA:24813]
  L-isoleucine + 2-oxoglutarate = (S)-3-methyl-2-oxopentanoate + L-glutamate [RHEA:24801]
